Alanine, aspartate and glutamate metabolism - Terriglobus saanensis
KEGG pathway tsa00250
Organism: Terriglobus saanensis (Prokaryotes > Bacteria > Acidobacteriota > Terriglobus)
Derived from the reference map by orthology, which does not show that the pathway is active here.
Class: Metabolism > Amino acid metabolism

Reactions:
- Succinate semialdehyde => Succinate. Succinate semialdehyde + NAD+ + H2O <=> Succinate + NADH + H+ (R00713, EC 1.2.1.16). Catalysed by succinate-semialdehyde dehydrogenase / glutarate-semialdehyde dehydrogenase: AciPR4_1217, AciPR4_3483.
- Succinate semialdehyde => Succinate. Succinate semialdehyde + NADP+ + H2O <=> Succinate + NADPH + H+ (R00714, EC 1.2.1.16, 1.2.1.79). Catalysed by succinate-semialdehyde dehydrogenase / glutarate-semialdehyde dehydrogenase: AciPR4_1217, AciPR4_3483.
- L-Glutamate <=> Ammonia + 2-Oxoglutarate. L-Glutamate + NAD+ + H2O <=> 2-Oxoglutarate + Ammonia + NADH + H+ (R00243, EC 1.4.1.3). Catalysed by glutamate dehydrogenase (NAD(P)+): AciPR4_1275.
- L-Glutamate <=> Ammonia + 2-Oxoglutarate. L-Glutamate + NADP+ + H2O <=> 2-Oxoglutarate + Ammonia + NADPH + H+ (R00248, EC 1.4.1.3). Catalysed by glutamate dehydrogenase (NAD(P)+): AciPR4_1275.
- L-Glutamate => L-Glutamine. ATP + L-Glutamate + Ammonia <=> ADP + Orthophosphate + L-Glutamine (R00253, EC 6.3.1.2). Catalysed by glutamine synthetase: AciPR4_1794.
- L-Glutamine => Ammonia + L-Glutamate. L-Glutamine + H2O <=> L-Glutamate + Ammonia (R00256, EC 3.5.1.2, 6.3.5.5). Catalysed by carbamoyl-phosphate synthase large subunit: AciPR4_2004; carbamoyl-phosphate synthase small subunit: AciPR4_2005; phosphoribosylformylglycinamidine synthase subunit PurQ / glutaminase: AciPR4_2190.
- L-Glutamine => Carbamoyl phosphate. 2 ATP + L-Glutamine + HCO3- + H2O <=> 2 ADP + Orthophosphate + L-Glutamate + Carbamoyl phosphate (R00575, EC 6.3.5.5). Catalysed by carbamoyl-phosphate synthase large subunit: AciPR4_2004; carbamoyl-phosphate synthase small subunit: AciPR4_2005.
- L-Glutamine => D-Glucosamine 6-phosphate. L-Glutamine + D-Fructose 6-phosphate <=> L-Glutamate + D-Glucosamine 6-phosphate (R00768, EC 2.6.1.16). Catalysed by glutamine---fructose-6-phosphate transaminase (isomerizing): AciPR4_0474, AciPR4_1443, AciPR4_2123, AciPR4_3390.
- L-Glutamine => 5-Phosphoribosylamine. 5-Phosphoribosylamine + Diphosphate + L-Glutamate <=> L-Glutamine + 5-Phospho-alpha-D-ribose 1-diphosphate + H2O (R01072, EC 2.4.2.14). Catalysed by amidophosphoribosyltransferase: AciPR4_3811.
- (S)-1-Pyrroline-5-carboxylate <=> L-Glutamate. (S)-1-Pyrroline-5-carboxylate + NAD+ + 2 H2O <=> L-Glutamate + NADH + H+ (R00707, EC 1.2.1.88). Catalysed by 1-pyrroline-5-carboxylate dehydrogenase: AciPR4_3365.
- (S)-1-Pyrroline-5-carboxylate <=> L-Glutamate. (S)-1-Pyrroline-5-carboxylate + NADP+ + 2 H2O <=> L-Glutamate + NADPH + H+ (R00708, EC 1.2.1.88). Catalysed by 1-pyrroline-5-carboxylate dehydrogenase: AciPR4_3365.
- Pyruvate => L-Alanine. L-Alanine + NAD+ + H2O <=> Pyruvate + Ammonia + NADH + H+ (R00396, EC 1.4.1.1). Catalysed by alanine dehydrogenase: AciPR4_0873.
- L-Aspartate <=> Oxaloacetate. L-Aspartate + 2-Oxoglutarate <=> Oxaloacetate + L-Glutamate (R00355, EC 2.6.1.1). Catalysed by aspartate aminotransferase: AciPR4_0700.
- L-Aspartate => Oxaloacetate. L-Aspartate + H2O + Oxygen <=> Oxaloacetate + Ammonia + Hydrogen peroxide (R00357, EC 1.4.3.16). Catalysed by L-aspartate oxidase: AciPR4_4254.
- L-Asparagine => L-Aspartate. L-Asparagine + H2O <=> L-Aspartate + Ammonia (R00485, EC 3.5.1.1). Catalysed by L-asparaginase: AciPR4_0727.
- L-Aspartate <=> L-Asparagine. ATP + L-Aspartate + L-Glutamine + H2O <=> AMP + Diphosphate + L-Asparagine + L-Glutamate (R00578, EC 6.3.5.4). Catalysed by asparagine synthase (glutamine-hydrolysing): AciPR4_0196.
- L-Aspartate => N6-(1,2-Dicarboxyethyl)-AMP. GTP + IMP + L-Aspartate <=> GDP + Orthophosphate + N6-(1,2-Dicarboxyethyl)-AMP (R01135, EC 6.3.4.4). Catalysed by adenylosuccinate synthase: AciPR4_3428.
- N6-(1,2-Dicarboxyethyl)-AMP => Fumarate. N6-(1,2-Dicarboxyethyl)-AMP <=> Fumarate + AMP (R01083, EC 4.3.2.2). Catalysed by adenylosuccinate lyase: AciPR4_1782.
- L-Aspartate => N-Carbamoyl-L-aspartate. Carbamoyl phosphate + L-Aspartate <=> Orthophosphate + N-Carbamoyl-L-aspartate (R01397, EC 2.1.3.2). Catalysed by aspartate carbamoyltransferase catalytic subunit: AciPR4_0276.
- L-Aspartate => N-(L-Arginino)succinate. ATP + L-Citrulline + L-Aspartate <=> AMP + Diphosphate + N-(L-Arginino)succinate (R01954, EC 6.3.4.5). Catalysed by argininosuccinate synthase: AciPR4_2056.
- N-(L-Arginino)succinate => Fumarate. N-(L-Arginino)succinate <=> Fumarate + L-Arginine (R01086, EC 4.3.2.1). Catalysed by argininosuccinate lyase: AciPR4_0365, AciPR4_2057.
